A KEGG organism pathway
Organism: Slackia heliotrinireducens (Prokaryotes > Bacteria > Actinomycetota > Slackia)
Projected from a reference pathway through KEGG orthologs, so not all of it need apply to this organism.

[Reaction sequence 1 (genes listed for only part of it)]
(1) 5-Phospho-alpha-D-ribose 1-diphosphate <=> 1-(5-Phospho-D-ribosyl)-ATP. 1-(5-Phospho-D-ribosyl)-ATP + Diphosphate <=> ATP + 5-Phospho-alpha-D-ribose 1-diphosphate (R01071, EC 2.4.2.17). Catalysed by ATP phosphoribosyltransferase: Shel_15290.
(2) 1-(5-Phospho-D-ribosyl)-ATP => Phosphoribosyl-AMP. Reaction R04035. No gene is listed for this step.
(3) Phosphoribosyl-AMP => 5-(5-Phospho-D-ribosylaminoformimino)-1-(5-phosphoribosyl)-imidazole-4-carboxamide. Phosphoribosyl-AMP + H2O <=> 5-(5-Phospho-D-ribosylaminoformimino)-1-(5-phosphoribosyl)-imidazole-4-carboxamide (R04037, EC 3.5.4.19). Catalysed by phosphoribosyl-AMP cyclohydrolase: Shel_15220.
(4) 5-(5-Phospho-D-ribosylaminoformimino)-1-(5-phosphoribosyl)-imidazole-4-carboxamide <=> N-(5'-Phospho-D-1'-ribulosylformimino)-5-amino-1-(5''-phospho-D-ribosyl)-4-imidazolecarboxamide (R04640, EC 5.3.1.16). Catalysed by phosphoribosylformimino-5-aminoimidazole carboxamide ribotide isomerase: Shel_15240.
(5) N-(5'-Phospho-D-1'-ribulosylformimino)-5-amino-1-(5''-phospho-D-ribosyl)-4-imidazolecarboxamide => D-erythro-1-(Imidazol-4-yl)glycerol 3-phosphate. N-(5'-Phospho-D-1'-ribulosylformimino)-5-amino-1-(5''-phospho-D-ribosyl)-4-imidazolecarboxamide + L-Glutamine <=> D-erythro-1-(Imidazol-4-yl)glycerol 3-phosphate + 1-(5'-Phosphoribosyl)-5-amino-4-imidazolecarboxamide + L-Glutamate (R04558, EC 4.3.2.10). Catalysed by imidazole glycerol-phosphate synthase subunit HisF: Shel_15230; imidazole glycerol-phosphate synthase subunit HisH: Shel_15250.
(6) D-erythro-1-(Imidazol-4-yl)glycerol 3-phosphate => 3-(Imidazol-4-yl)-2-oxopropyl phosphate. D-erythro-1-(Imidazol-4-yl)glycerol 3-phosphate <=> 3-(Imidazol-4-yl)-2-oxopropyl phosphate + H2O (R03457, EC 4.2.1.19). Catalysed by imidazoleglycerol-phosphate dehydratase: Shel_15260.
(7) 3-(Imidazol-4-yl)-2-oxopropyl phosphate <=> L-Histidinol phosphate. L-Histidinol phosphate + 2-Oxoglutarate <=> 3-(Imidazol-4-yl)-2-oxopropyl phosphate + L-Glutamate (R03243, EC 2.6.1.9). Catalysed by histidinol-phosphate aminotransferase: Shel_05350, Shel_15270.
(8) L-Histidinol phosphate => L-Histidinol. L-Histidinol phosphate + H2O <=> L-Histidinol + Orthophosphate (R03013, EC 3.1.3.15). Catalysed by histidinol-phosphatase (PHP family): Shel_15210.
(9) L-Histidinol => L-Histidinal. L-Histidinol + NAD+ <=> L-Histidinal + NADH + H+ (R03012, EC 1.1.1.23). Catalysed by histidinol dehydrogenase: Shel_15280.
(10) L-Histidinal => L-Histidine. L-Histidinal + H2O + NAD+ <=> L-Histidine + NADH + H+ (R01163, EC 1.1.1.23). Catalysed by histidinol dehydrogenase: Shel_15280.

[Further reactions]
  L-Glutamate + L-Cysteine => gamma-L-Glutamyl-L-cysteine. ATP + L-Glutamate + L-Cysteine <=> ADP + Orthophosphate + gamma-L-Glutamyl-L-cysteine (R00894, EC 6.3.2.2). Catalysed by glutamate---cysteine ligase: Shel_04720.
  Imidazole-4-acetaldehyde => Imidazole-4-acetate. Imidazole-4-acetaldehyde + NAD+ + H2O <=> Imidazole-4-acetate + NADH + H+ (R04065, EC 1.2.1.3). Catalysed by aldehyde dehydrogenase (NAD+): Shel_24180.

Name of this pathway: Histidine metabolism - Slackia heliotrinireducens
KEGG pathway shi00340
Class: Metabolism > Amino acid metabolism
